L-methionine biosynthesis via salvage pathway in Tepidimonas alkaliphilus

Class: Amino-acid biosynthesis. Proteins placed by automatic annotation (unreviewed entries).

Other members. Genes: mtnN (Talka_01489, A0A554W759)
